Pathway: Lysosome - Paramuribaculum intestinale
KEGG pathway pii04142
Organism: Paramuribaculum intestinale (Prokaryotes > Bacteria > Bacteroidota > Paramuribaculum)
Derived from the reference map by orthology, which does not show that the pathway is active here.
Only part of this genome's gene assignments is listed here.
Class: Cellular Processes > Transport and catabolism

[Genes]
* NF347_01165: glycoside hydrolase [K01186; EC 3.2.1.18]
* NF347_11365: beta-N-acetylglucosaminidase domain-containing protein [K01197; EC 3.2.1.35]
* NF347_13210: beta-N-acetylglucosaminidase domain-containing protein [K01197; EC 3.2.1.35]
* NF347_05405: alpha-N-acetylglucosaminidase [K01205; EC 3.2.1.50]
* NF347_00920: alpha-L-fucosidase [K01206; EC 3.2.1.51]
* NF347_01000: alpha-L-fucosidase [K01206; EC 3.2.1.51]
* NF347_09020: alpha-L-fucosidase [K01206; EC 3.2.1.51]
* NF347_12035: alpha-L-fucosidase [K01206; EC 3.2.1.51]
* NF347_00275: family 20 glycosylhydrolase [K12373; EC 3.2.1.52]
* NF347_00900: beta-N-acetylhexosaminidase [K12373; EC 3.2.1.52]
* NF347_01460: family 20 glycosylhydrolase [K12373; EC 3.2.1.52]
* NF347_03770: beta-N-acetylhexosaminidase [K12373; EC 3.2.1.52]
* NF347_11260: family 20 glycosylhydrolase [K12373; EC 3.2.1.52]
* NF347_13115: family 20 glycosylhydrolase [K12373; EC 3.2.1.52]
